AGORA2 Lactobacillus paracasei subsp paracasei Lpp46: Pyrimidine catabolism
Organism: Lactobacillus paracasei subsp paracasei Lpp46
8 reactions and 10 genes.
Reactions are grouped by the subsystem they have in other AGORA2 strains.

- 2-Deoxy-5-hydroxymethylcytidine-5-diphosphate + ATP ⇌ 2-Deoxy-5-hydroxymethylcytidine-5-triphosphate + ADP in the cytoplasm. ATP:2-deoxy-5-hydroxymethylcytidine-5-diphosphate phosphotransferase, encoded by WP_003563911.1.
- dCMP + H2O + H+ → dUMP + Ammonium in the cytoplasm. dCMP deaminase irreversible, encoded by LPP46_RS07950.
- dCTP + 2 H2O → dUMP + Ammonium + Diphosphate in the cytoplasm. dCTP aminohydrolase (dUMP-forming), encoded by WP_003570376.1 or LPP46_RS07820.
- Deoxycytidine + H2O + H+ → Deoxyuridine + Ammonium in the cytoplasm. Deoxycytidine Deaminase (EC 3.5.4.5), encoded by WP_003570376.1 or LPP46_RS07820 or LPP46_RS07255.
- dUTP + H2O → dUMP + H+ + Diphosphate in the cytoplasm. DUTP Diphosphatase (EC 3.6.1.-, 3.6.1.23, 3.6.1.9), encoded by LPP46_RS05870 or WP_013245556.1 or LPP46_RS03115.
- Cytidine + H2O + H+ → Ammonium + Uridine in the cytoplasm. Cytidine Deaminase (EC 3.5.4.5), encoded by WP_003570376.1 or LPP46_RS07820 or LPP46_RS07255.
- phosphate + Uridine ⇌ alpha-D-Ribose 1-phosphate + uracil in the cytoplasm. Pyrimidine-Nucleoside Phosphorylase (Uracil) (EC 2.4.2.2, 2.4.2.3), encoded by WP_020751692.1 or LPP46_RS03895.
- cytosine + alpha-D-Ribose 1-phosphate ⇌ Cytidine + phosphate in the cytoplasm. pyrimidine nucleoside phosphorylase cytosine (EC 2.4.2.2), encoded by LPP46_RS03895 or WP_020751692.1.

Genes: WP_003563911.1, WP_003570376.1, LPP46_RS07820, LPP46_RS07255, LPP46_RS07950, LPP46_RS05870, WP_013245556.1, LPP46_RS03115, LPP46_RS03895, WP_020751692.1